D-glucarate degradation in Pseudomonas syringae

Class: Carbohydrate acid metabolism. Proteins placed by automatic annotation (unreviewed entries).

Sub-pathway: 2,5-dioxopentanoate from D-glucarate
Step 1 of 2: glucarate dehydratase (EC 4.2.1.40). Genes: gudD (IV01_17240, A0A085VFE5)
  D-glucarate = 5-dehydro-4-deoxy-D-glucarate + H2O [RHEA:14573]
Step 2 of 2: 5-dehydro-4-deoxyglucarate dehydratase (EC 4.2.1.41). Genes: IV01_00205 (A0A085VRH2)
  5-dehydro-4-deoxy-D-glucarate + H(+) = 2,5-dioxopentanoate + CO2 + H2O [RHEA:24608]
